Pathway: Vancomycin resistance - Marinobacter salinisoli
KEGG pathway msan01502
Organism: Marinobacter salinisoli (Prokaryotes > Bacteria > other Gammaproteobacteria > Marinobacter)
The steps and any description are KEGG's general ones. This genome's genes are matched to them by orthology.
Class: Human Diseases > Drug resistance: antimicrobial

Genes
- LPB19_07250: D-alanine--D-alanine ligase [K01921; EC 6.3.2.4]
- alr (LPB19_07560): alanine racemase [K01775; EC 5.1.1.1]
- LPB19_07220: UDP-N-acetylmuramoyl-tripeptide--D-alanyl-D-alanine ligase [K01929; EC 6.3.2.10]
- LPB19_07225: phospho-N-acetylmuramoyl-pentapeptide-transferase [K01000; EC 2.7.8.13]
- murG (LPB19_07240): undecaprenyldiphospho-muramoylpentapeptide beta-N-acetylglucosaminyltransferase [K02563; EC 2.4.1.227]
